Organism: Arabidopsis thaliana

Inferred computationally, by protein orthology, from the curated rice pathway; names of forms and residue numbers follow that pathway's proteins.

Steps, following the curated links (steps without a link are placed after those that make their inputs):

(1) O2+L-aspartate->H2O2+iminoaspartate
Inputs: L-Asp [cytosol] + O2 [cytosol]
Outputs: iminoaspartate [cytoplasm] + H2O2 [cytosol]
Catalyst: AO [cytosol], oxidoreductase activity, acting on the CH-NH2 group of donors, oxygen as acceptor (EC 1.4.3)
Where:
  L-Asp = L-aspartate(1-)
  iminoaspartate = iminoaspartic acid
Leads to: step 2

(2) iminoaspartate+dihydroxy-acetone-phosphate->quinolinate+H2O+phosphate
Inputs: iminoaspartate [cytoplasm] + DHAP [cytosol]
Outputs: 2 H2O [cytosol] + Pi [cytosol] + QUIN [cytosol]
Catalyst: QS [cytosol], quinolinate synthetase A activity
Where:
  DHAP = glycerone phosphate(2-)
  QUIN = quinolinate(2-)
Leads to: step 3

(3) Nicotinate-nucleotide pyrophosphorylase (carboxylating)
Inputs: PRPP + QUIN
Outputs: CO2 + PPi + NAMN
Location: cytosol
Catalyst: QPT, nicotinate-nucleotide diphosphorylase (carboxylating) activity (EC 2.4.2.19)
Where:
  PRPP = 5-O-phosphonato-alpha-D-ribofuranosyl diphosphate(5-)
  NAMN = nicotinate D-ribonucleotide(2-)

(4) NAD(+) synthetase (glutamine-hydrolysing)
Inputs: ATP + H2O + L-Gln + NAAD
Outputs: AMP + L-Glu + NAD+ + PPi
Location: cytosol
Catalyst: AT1G55090, NAD+ synthase (glutamine-hydrolyzing) activity (EC 6.3.5.1)
Where:
  L-Gln = L-glutamine zwitterion
  NAAD = deamido-NAD(2-)
  L-Glu = L-glutamate(1-)

Genes (4): AO, AT1G55090, QPT, QS

Pathway: NAD biosynthesis I (from aspartate)
Plant Reactome R-ATH-1119384

Parent pathway: Cofactor biosyntheses